Ergosterol biosynthesis in Scedosporium apiospermum

Class: Steroid metabolism. Proteins placed by automatic annotation (unreviewed entries).

Other members. Genes: SAPIO_CDS9639 (A0A084FX80)
